Amino sugar and nucleotide sugar metabolism - Rickettsia conorii
KEGG pathway rco00520
Organism: Rickettsia conorii (Prokaryotes > Bacteria > Alphaproteobacteria > Rickettsia)
Genes are placed on KEGG's reference pathway by orthology. The organism may not use every step.
Class: Metabolism > Glycan biosynthesis and metabolism

GDP-Man biosynthesis, Man => GDP-Man (module M01015, partly present)
(1) D-Mannose => D-Mannose 6-phosphate. Reaction R01326. No gene is listed for this step.
(2) D-Mannose 6-phosphate <=> D-Mannose 1-phosphate (R01818, EC 5.4.2.8). Catalysed by phosphomannomutase: exoC (RC0657).
(3) D-Mannose 1-phosphate <=> GDP-mannose. GTP + D-Mannose 1-phosphate <=> Diphosphate + GDP-mannose (R00885, EC 2.7.7.13). Catalysed by mannose-1-phosphate guanylyltransferase: RC1039, RC1040.

Further reactions
* N-Acetyl-alpha-D-glucosamine 1-phosphate => UDP-N-acetyl-alpha-D-glucosamine. UTP + N-Acetyl-alpha-D-glucosamine 1-phosphate <=> Diphosphate + UDP-N-acetyl-alpha-D-glucosamine (R00416, EC 2.7.7.23). Catalysed by UDP-N-acetylglucosamine pyrophosphorylase: glmU (RC0680).
* UDP-N-acetyl-alpha-D-glucosamine => UDP-N-acetyl-3-(1-carboxyvinyl)-D-glucosamine. Phosphoenolpyruvate + UDP-N-acetyl-alpha-D-glucosamine <=> UDP-N-acetyl-3-(1-carboxyvinyl)-D-glucosamine + Orthophosphate (R00660, EC 2.5.1.7). Catalysed by UDP-N-acetylglucosamine 1-carboxyvinyltransferase: murA (RC0883).
* UDP-N-acetyl-3-(1-carboxyvinyl)-D-glucosamine => UDP-N-acetylmuramate. UDP-N-acetylmuramate + NAD+ <=> UDP-N-acetyl-3-(1-carboxyvinyl)-D-glucosamine + NADH + H+ (R03191, EC 1.3.1.98). Catalysed by UDP-N-acetylmuramate dehydrogenase: murB (RC0332).
* UDP-N-acetyl-3-(1-carboxyvinyl)-D-glucosamine => UDP-N-acetylmuramate. UDP-N-acetylmuramate + NADP+ <=> UDP-N-acetyl-3-(1-carboxyvinyl)-D-glucosamine + NADPH + H+ (R03192, EC 1.3.1.98). Catalysed by UDP-N-acetylmuramate dehydrogenase: murB.
* UDP-glucose => UDP-glucuronate. UDP-glucose + H2O + 2 NAD+ <=> UDP-glucuronate + 2 NADH + 2 H+ (R00286, EC 1.1.1.22). Catalysed by UDPglucose 6-dehydrogenase: udg (RC1212).
* UDP-glucose <=> UDP-alpha-D-galactose (R00291, EC 5.1.3.2). Catalysed by UDP-glucose 4-epimerase: capD (RC0457).
* UDP-N-acetyl-alpha-D-glucosamine <=> UDP-N-acetyl-D-mannosamine (R00420, EC 5.1.3.14). Catalysed by UDP-N-acetylglucosamine 2-epimerase (non-hydrolysing): rffE (RC0458).
